Organism: Brenneria goodwinii. Proteins placed by automatic annotation (unreviewed entries).

Sub-pathway: FAD from FMN
Step 1 of 1: FAD synthase (EC 2.7.7.2); riboflavin kinase (EC 2.7.1.26). Genes: BN1221_02344 (A0A0G4JVJ5)
  FMN + ATP + H(+) = FAD + diphosphate [RHEA:17237]
  riboflavin + ATP = FMN + ADP + H(+) [RHEA:14357]

Pathway: FAD biosynthesis (cofactor biosynthesis) in Brenneria goodwinii.
